Regulon: Kaladp0055s0482 targets (part 3 of 3)
Species: Kalanchoe laxiflora
Database: PlantRegMap
Method: promoter scan with the factor's binding motif, no further support

Genes with the motif in their promoter, continued:
Kaladp0009s0046, Kaladp0015s0183, Kaladp0018s0123, Kaladp0048s0721, Kaladp0081s0380, Kaladp0043s0033, Kaladp0095s0104, Kaladp0550s0053, Kaladp0071s0133, Kaladp0101s0019, Kaladp0033s0239, Kaladp0047s0042, Kaladp0878s0043, Kaladp0048s0167, Kaladp0005s0062, Kaladp0050s0224, Kaladp1310s0009, Kaladp0047s0097, Kaladp0060s0350, Kaladp0095s0142, Kaladp0033s0146, Kaladp0043s0050, Kaladp0045s0329, Kaladp0034s0169, Kaladp0878s0047,
Kaladp0055s0365, Kaladp0101s0069, Kaladp0088s0083, Kaladp0055s0238, Kaladp0068s0069, Kaladp0022s0240, Kaladp0003s0152, Kaladp0088s0024, Kaladp0008s0570, Kaladp0058s0033, Kaladp0091s0123, Kaladp0003s0164, Kaladp0043s0029, Kaladp0010s0054, Kaladp0020s0006, Kaladp0891s0004, Kaladp0011s0745, Kaladp0082s0073, Kaladp0011s1219, Kaladp0022s0052, Kaladp0037s0431, Kaladp0031s0102, Kaladp0003s0125, Kaladp0082s0010, Kaladp0065s0055,
Kaladp0033s0066, Kaladp0016s0246, Kaladp0061s0142, Kaladp1271s0001, Kaladp0058s0133, Kaladp0028s0092, Kaladp0061s0055, Kaladp0013s0031, Kaladp0071s0385, Kaladp0016s0260, Kaladp0037s0441, Kaladp1016s0016, Kaladp0048s0567, Kaladp0772s0001, Kaladp0867s0047, Kaladp0011s1079, Kaladp0044s0061, Kaladp0102s0057, Kaladp0011s1370, Kaladp0095s0625, Kaladp0075s0043, Kaladp0048s0644, Kaladp0036s0268, Kaladp0538s0009, Kaladp1038s0003,
Kaladp0062s0151, Kaladp0076s0136, Kaladp0064s0054, Kaladp0058s0320, Kaladp0045s0016, Kaladp0048s0117, Kaladp0088s0013, Kaladp0033s0242, Kaladp0008s0331, Kaladp0032s0201, Kaladp0067s0083, Kaladp0071s0359, Kaladp0089s0042, Kaladp0001s0221, Kaladp0041s0013, Kaladp0152s0001, Kaladp0351s0019, Kaladp0024s0490, Kaladp0016s0371, Kaladp0048s0449, Kaladp0096s0024, Kaladp0053s0445, Kaladp0034s0203, Kaladp0091s0061, Kaladp0018s0075,
Kaladp0008s0538, Kaladp0076s0036, Kaladp0061s0061, Kaladp0048s0538, Kaladp0009s0031, Kaladp0050s0121, Kaladp0046s0232, Kaladp0024s0223, Kaladp1000s0001, Kaladp0052s0019, Kaladp0014s0031, Kaladp0015s0105, Kaladp0101s0096, Kaladp0053s0018, Kaladp0036s0006, Kaladp0921s0017, Kaladp0046s0198, Kaladp0095s0638, Kaladp0550s0044, Kaladp0073s0108, Kaladp0065s0024, Kaladp0081s0117, Kaladp0032s0299, Kaladp0048s0720, Kaladp0024s0201,
Kaladp0002s0004, Kaladp0809s0140, Kaladp0033s0267, Kaladp0016s0348, Kaladp0059s0091, Kaladp0095s0228, Kaladp0069s0067, Kaladp0030s0076, Kaladp0013s0003, Kaladp0029s0050, Kaladp0042s0104, Kaladp0063s0057, Kaladp0037s0439, Kaladp0058s0597, Kaladp1201s0007, Kaladp0087s0181, Kaladp1262s0012, Kaladp1222s0013, Kaladp0034s0112, Kaladp0045s0217, Kaladp0094s0099, Kaladp0395s0021, Kaladp0084s0099, Kaladp0089s0102, Kaladp0092s0081,
Kaladp0002s0024, Kaladp1298s0006, Kaladp0033s0062, Kaladp0877s0006, Kaladp0035s0045, Kaladp0550s0032, Kaladp0081s0104, Kaladp0010s0190, Kaladp0057s0150, Kaladp0100s0108, Kaladp0046s0296, Kaladp0067s0142, Kaladp0030s0081, Kaladp0060s0028, Kaladp0095s0331, Kaladp0081s0328, Kaladp1324s0030, Kaladp0010s0065, Kaladp0550s0033, Kaladp0055s0181, Kaladp0545s0005, Kaladp0515s0033, Kaladp0061s0011, Kaladp0011s0384, Kaladp0263s0001,
Kaladp0026s0008, Kaladp0053s0087, Kaladp0100s0093, Kaladp0232s0002, Kaladp0089s0125, Kaladp0071s0159, Kaladp0095s0846, Kaladp0055s0439, Kaladp0036s0056, Kaladp0011s0943, Kaladp0426s0003, Kaladp0040s0301, Kaladp0029s0030, Kaladp0030s0127, Kaladp0022s0247, Kaladp0039s0732, Kaladp0840s0002, Kaladp0053s0418, Kaladp0038s0069, Kaladp0674s0121, Kaladp0024s0032, Kaladp0028s0045, Kaladp0011s0738, Kaladp0043s0066, Kaladp0036s0150,
Kaladp0098s0045, Kaladp0020s0160, Kaladp0008s0687, Kaladp0008s0892, Kaladp0008s0737, Kaladp0809s0110, Kaladp0062s0234, Kaladp0044s0020, Kaladp0098s0031, Kaladp0009s0048, Kaladp0083s0036, Kaladp0011s1324, Kaladp0552s0001, Kaladp0577s0007, Kaladp0101s0171, Kaladp0095s0429, Kaladp0039s0727, Kaladp0028s0055, Kaladp0018s0242, Kaladp0053s0133, Kaladp0001s0184, Kaladp0071s0194, Kaladp0075s0042, Kaladp0332s0002, Kaladp0048s0544,
Kaladp0081s0335, Kaladp0050s0004, Kaladp0254s0010, Kaladp0079s0122, Kaladp0042s0331, Kaladp0011s0353, Kaladp0067s0269, Kaladp0061s0080, Kaladp0011s0386, Kaladp1129s0034, Kaladp0008s0766, Kaladp0019s0136, Kaladp0058s0139, Kaladp0055s0084, Kaladp0037s0032, Kaladp1205s0003, Kaladp0016s0291, Kaladp0034s0037, Kaladp0037s0124, Kaladp0036s0282, Kaladp0089s0132, Kaladp0042s0304, Kaladp0058s0579, Kaladp0032s0126, Kaladp0024s0765,
Kaladp0047s0127, Kaladp0091s0007, Kaladp0093s0081, Kaladp0070s0058, Kaladp0101s0284, Kaladp0068s0222, Kaladp0094s0069, Kaladp0808s0019, Kaladp0045s0497, Kaladp0032s0325, Kaladp0878s0029, Kaladp0007s0001, Kaladp0041s0034, Kaladp0030s0028, Kaladp0028s0021, Kaladp0008s0183, Kaladp0589s0009, Kaladp0008s0609, Kaladp0538s0023, Kaladp0011s1299, Kaladp0044s0075, Kaladp0071s0410, Kaladp0037s0121, Kaladp0042s0286, Kaladp0260s0001,
Kaladp0070s0133, Kaladp0040s0673, Kaladp0433s0007, Kaladp0048s0007, Kaladp0095s0197, Kaladp0008s0355, Kaladp0040s0583, Kaladp0018s0003, Kaladp0080s0014, Kaladp0036s0015, Kaladp0040s0012, Kaladp0058s0029, Kaladp0041s0002, Kaladp0010s0147, Kaladp0094s0137, Kaladp0480s0002, Kaladp0057s0086, Kaladp0001s0100, Kaladp0040s0298, Kaladp0867s0008, Kaladp0040s0263, Kaladp0060s0131, Kaladp0906s0002, Kaladp0011s0377, Kaladp0020s0136,
Kaladp0068s0045, Kaladp0062s0162, Kaladp0032s0311, Kaladp0090s0033, Kaladp0067s0290, Kaladp0043s0261, Kaladp0040s0218, Kaladp0036s0264, Kaladp0093s0015, Kaladp0059s0161, Kaladp0033s0265, Kaladp0674s0133, Kaladp0058s0475, Kaladp0045s0092, Kaladp0081s0312, Kaladp1222s0068, Kaladp0047s0111, Kaladp0002s0109, Kaladp0011s0170, Kaladp0034s0096, Kaladp0007s0035, Kaladp0040s0352, Kaladp0074s0016, Kaladp0008s0771, Kaladp0032s0410,
Kaladp0091s0097, Kaladp0048s0577, Kaladp0034s0183, Kaladp0055s0282, Kaladp0102s0071, Kaladp1076s0001, Kaladp0878s0054, Kaladp0034s0210, Kaladp0008s0657, Kaladp0068s0194, Kaladp0001s0213, Kaladp0057s0003, Kaladp0020s0024, Kaladp0095s0164, Kaladp0055s0400, Kaladp0085s0041, Kaladp0071s0374, Kaladp0099s0016, Kaladp0092s0067, Kaladp0011s0029, Kaladp0026s0013, Kaladp0024s0744, Kaladp0062s0132, Kaladp0086s0022, Kaladp0036s0048,
Kaladp0092s0079, Kaladp0058s0488, Kaladp0041s0057, Kaladp0051s0049, Kaladp0001s0023, Kaladp0082s0110, Kaladp0050s0156, Kaladp0071s0353, Kaladp0058s0319, Kaladp0060s0085, Kaladp1192s0004, Kaladp0055s0245, Kaladp0662s0001, Kaladp0040s0325, Kaladp0072s0006, Kaladp0344s0005, Kaladp0011s1202, Kaladp0748s0047, Kaladp0086s0031, Kaladp0039s0362, Kaladp0095s0614, Kaladp0102s0150, Kaladp0151s0001, Kaladp0055s0321, Kaladp0048s0654,
Kaladp0515s0161, Kaladp0033s0281, Kaladp0115s0001, Kaladp0039s0150, Kaladp0023s0060, Kaladp0008s0893, Kaladp0037s0042, Kaladp0095s0153, Kaladp0024s0155, Kaladp0031s0132, Kaladp0055s0373, Kaladp0081s0134, Kaladp0055s0370, Kaladp0037s0036, Kaladp0040s0426, Kaladp0053s0127, Kaladp0748s0033, Kaladp1129s0014, Kaladp0043s0080, Kaladp0022s0007, Kaladp0024s0128, Kaladp0040s0257, Kaladp0048s0056, Kaladp0070s0186, Kaladp0045s0290,
Kaladp0088s0062, Kaladp0055s0103, Kaladp0042s0055, Kaladp0034s0072, Kaladp0148s0001, Kaladp0008s0755, Kaladp0015s0173, Kaladp0071s0232, Kaladp0059s0023, Kaladp0016s0349, Kaladp1262s0011, Kaladp0040s0239, Kaladp0255s0006, Kaladp0058s0393, Kaladp0079s0136, Kaladp0003s0051, Kaladp0037s0135, Kaladp0058s0308, Kaladp0059s0055, Kaladp0964s0029, Kaladp0047s0274, Kaladp0083s0088, Kaladp0060s0291, Kaladp0003s0140, Kaladp0036s0216,
Kaladp0074s0056, Kaladp0047s0148, Kaladp0055s0080, Kaladp0441s0003, Kaladp0422s0004, Kaladp0020s0017, Kaladp0060s0029, Kaladp0007s0093, Kaladp0779s0011, Kaladp0024s0435, Kaladp0045s0054, Kaladp0059s0185, Kaladp0096s0008, Kaladp0037s0363, Kaladp0071s0076, Kaladp0007s0029, Kaladp0029s0104, Kaladp0010s0106, Kaladp0071s0399, Kaladp0092s0204, Kaladp0058s0248, Kaladp0035s0026, Kaladp0094s0015, Kaladp0836s0006, Kaladp0168s0018,
Kaladp0034s0059, Kaladp0131s0028, Kaladp0098s0105, Kaladp0034s0075, Kaladp0011s0856, Kaladp0070s0079, Kaladp1314s0007, Kaladp0001s0139, Kaladp0064s0118, Kaladp0845s0004, Kaladp0053s0012, Kaladp1129s0039, Kaladp0520s0005, Kaladp1221s0044, Kaladp0442s0029, Kaladp0011s0211, Kaladp0457s0009, Kaladp0906s0006, Kaladp0158s0010, Kaladp0071s0035, Kaladp0078s0026, Kaladp0042s0011, Kaladp0055s0048, Kaladp0081s0273, Kaladp0010s0093,
Kaladp0008s0033, Kaladp0008s0604, Kaladp0087s0013, Kaladp0045s0214, Kaladp0087s0113, Kaladp0095s0344, Kaladp0047s0092, Kaladp0059s0085, Kaladp0025s0039, Kaladp0011s1309, Kaladp0053s0091, Kaladp0039s0380, Kaladp0095s0233, Kaladp0068s0291, Kaladp0011s0456, Kaladp0071s0328, Kaladp0040s0474, Kaladp0058s0018, Kaladp0069s0026, Kaladp0058s0227, Kaladp0033s0225, Kaladp0085s0127, Kaladp0033s0029, Kaladp0048s0726, Kaladp0091s0030,
Kaladp0081s0391, Kaladp0152s0014, Kaladp0671s0018, Kaladp1295s0031, Kaladp0057s0102, Kaladp0090s0013, Kaladp0113s0001, Kaladp0489s0004, Kaladp0037s0061, Kaladp0008s0551, Kaladp0081s0280, Kaladp0001s0269, Kaladp0018s0300, Kaladp0036s0062, Kaladp0047s0007, Kaladp0027s0072, Kaladp0095s0654, Kaladp0630s0073, Kaladp0020s0018, Kaladp0906s0004, Kaladp0088s0037, Kaladp0050s0306, Kaladp0024s0319, Kaladp0071s0030, Kaladp0024s0526,
Kaladp0094s0036, Kaladp0050s0227, Kaladp0395s0001, Kaladp0878s0036, Kaladp0039s0593, Kaladp0442s0036, Kaladp0088s0103, Kaladp0096s0105, Kaladp0048s0183, Kaladp0047s0100, Kaladp0055s0432, Kaladp0037s0385, Kaladp0878s0018, Kaladp0055s0113, Kaladp0020s0094, Kaladp0092s0150, Kaladp0100s0038, Kaladp0071s0336, Kaladp0098s0276, Kaladp0040s0243, Kaladp0032s0019, Kaladp0011s0069, Kaladp0048s0072, Kaladp0046s0327, Kaladp0809s0128,
Kaladp0051s0097, Kaladp0824s0001, Kaladp0048s0977, Kaladp0059s0070, Kaladp0172s0024, Kaladp0008s0537, Kaladp0061s0181, Kaladp0058s0348, Kaladp0037s0017, Kaladp0024s0145, Kaladp0038s0138, Kaladp0095s0040, Kaladp0076s0048, Kaladp0192s0040, Kaladp0008s0763, Kaladp0036s0209, Kaladp0877s0005, Kaladp0037s0180, Kaladp0048s0363, Kaladp0082s0055, Kaladp0131s0030, Kaladp0019s0078, Kaladp0809s0046, Kaladp0069s0085, Kaladp0055s0412,
Kaladp0009s0034, Kaladp0151s0002, Kaladp0062s0118, Kaladp0038s0010, Kaladp0008s0849, Kaladp0050s0215, Kaladp0043s0194, Kaladp0607s0039, Kaladp0047s0002, Kaladp0081s0146, Kaladp0024s0229, Kaladp0079s0066, Kaladp0092s0027, Kaladp0003s0046, Kaladp0034s0106, Kaladp0870s0001, Kaladp0092s0093, Kaladp0047s0275, Kaladp0022s0102, Kaladp0039s0118, Kaladp0011s1034, Kaladp0060s0066, Kaladp0058s0312, Kaladp0095s0219, Kaladp0095s0251,
Kaladp0748s0024, Kaladp0024s0357, Kaladp0010s0050, Kaladp0033s0130, Kaladp0058s0125, Kaladp0008s0336, Kaladp0055s0558, Kaladp0172s0001, Kaladp0040s0287, Kaladp0060s0312, Kaladp0007s0032, Kaladp0024s0280, Kaladp0034s0060, Kaladp0058s0181, Kaladp0016s0399, Kaladp0038s0127, Kaladp0001s0297, Kaladp0020s0126, Kaladp0007s0060, Kaladp0040s0248, Kaladp0674s0152, Kaladp0053s0215, Kaladp0081s0303, Kaladp0040s0725, Kaladp0060s0391,
Kaladp0332s0003, Kaladp0019s0058, Kaladp0079s0028, Kaladp0093s0132, Kaladp0020s0222, Kaladp0073s0104, Kaladp0060s0356, Kaladp0079s0116, Kaladp0023s0061, Kaladp0016s0067, Kaladp0102s0113, Kaladp0004s0013, Kaladp0055s0303, Kaladp0089s0029, Kaladp0053s0221, Kaladp0016s0194, Kaladp0050s0342, Kaladp0011s0331, Kaladp0083s0066, Kaladp0022s0212, Kaladp0039s0267, Kaladp0018s0118, Kaladp0024s0349, Kaladp0050s0307, Kaladp0055s0411,
Kaladp0076s0313, Kaladp0177s0003, Kaladp0867s0004, Kaladp0011s0415, Kaladp0071s0037, Kaladp0457s0016, Kaladp0039s0385, Kaladp0424s0006, Kaladp0393s0003, Kaladp1262s0009, Kaladp0048s0864, Kaladp0039s0389, Kaladp0037s0131, Kaladp0059s0257, Kaladp0045s0057, Kaladp0056s0097, Kaladp0053s0682, Kaladp0010s0170, Kaladp0808s0011, Kaladp0878s0037, Kaladp0024s0506, Kaladp0039s0666, Kaladp0058s0584, Kaladp0080s0023, Kaladp0048s0048,
Kaladp0756s0008, Kaladp0048s0596, Kaladp0093s0007, Kaladp0048s0069, Kaladp0080s0132, Kaladp0040s0237, Kaladp0091s0128, Kaladp0023s0067, Kaladp0058s0324, Kaladp0102s0133, Kaladp0060s0492, Kaladp0016s0087, Kaladp0092s0065, Kaladp0050s0132, Kaladp0061s0091, Kaladp0016s0380, Kaladp0060s0316, Kaladp0045s0097, Kaladp0018s0097, Kaladp0042s0288, Kaladp0047s0043, Kaladp0172s0038, Kaladp0093s0163, Kaladp0060s0388, Kaladp0025s0048,
Kaladp0101s0268, Kaladp0068s0018, Kaladp0008s0564, Kaladp1319s0003, Kaladp0032s0004, Kaladp0011s0404, Kaladp0024s0161, Kaladp1246s0023, Kaladp0016s0199, Kaladp0076s0345, Kaladp0809s0141, Kaladp0033s0027, Kaladp0008s0757, Kaladp0068s0321, Kaladp0011s0289, Kaladp0041s0023, Kaladp1222s0017, Kaladp0081s0254, Kaladp0868s0023, Kaladp0008s0407, Kaladp0058s0309, Kaladp0008s0522, Kaladp0050s0011, Kaladp0098s0075, Kaladp0009s0019,
Kaladp0021s0087, Kaladp1129s0023, Kaladp0023s0083, Kaladp0197s0005, Kaladp1071s0006, Kaladp0095s0416, Kaladp0020s0189, Kaladp0039s0469, Kaladp0040s0238, Kaladp0040s0751, Kaladp0095s0163, Kaladp1277s0005, Kaladp0043s0280, Kaladp0101s0079, Kaladp0039s0295, Kaladp0045s0206, Kaladp0039s0690, Kaladp1213s0003, Kaladp0048s0707, Kaladp0062s0029, Kaladp0520s0002, Kaladp0076s0128, Kaladp0024s0318, Kaladp0099s0005, Kaladp0427s0036,
Kaladp0050s0217, Kaladp0092s0234, Kaladp0733s0001, Kaladp0075s0021, Kaladp0008s0533, Kaladp0027s0066, Kaladp0674s0137, Kaladp0011s0657, Kaladp0040s0246, Kaladp0055s0425, Kaladp0056s0155, Kaladp0029s0037, Kaladp0039s0255, Kaladp0095s0566, Kaladp0059s0072, Kaladp0011s0672, Kaladp0029s0082, Kaladp0011s0612, Kaladp0047s0091, Kaladp0071s0106, Kaladp0008s0461, Kaladp0024s0081, Kaladp0069s0090, Kaladp0076s0122, Kaladp0039s0148,
Kaladp0061s0095, Kaladp0048s0079, Kaladp0131s0022, Kaladp0089s0107, Kaladp0075s0044, Kaladp0101s0215, Kaladp0076s0271, Kaladp0060s0274, Kaladp0053s0236, Kaladp0039s0684, Kaladp0036s0128, Kaladp0036s0113, Kaladp0060s0463, Kaladp0022s0250, Kaladp0075s0006, Kaladp0090s0045, Kaladp0024s0243, Kaladp0067s0021, Kaladp0071s0355, Kaladp0550s0036, Kaladp0024s0729, Kaladp0043s0275, Kaladp0076s0360, Kaladp0039s0125, Kaladp0951s0006,
Kaladp0032s0158, Kaladp0058s0468, Kaladp0008s0583, Kaladp0177s0002, Kaladp0032s0084, Kaladp0039s0613, Kaladp0039s0222, Kaladp0081s0314, Kaladp0059s0192, Kaladp0057s0052, Kaladp0008s0734, Kaladp0734s0007, Kaladp0674s0039, Kaladp0040s0566, Kaladp0351s0029, Kaladp0024s0080, Kaladp0071s0015, Kaladp0096s0085, Kaladp0045s0451, Kaladp0002s0112, Kaladp0033s0137, Kaladp0081s0296, Kaladp0058s0572, Kaladp0033s0191, Kaladp0033s0245,
Kaladp0036s0063, Kaladp0061s0073, Kaladp0011s0294, Kaladp0095s0484, Kaladp0057s0010, Kaladp0609s0002, Kaladp0050s0313, Kaladp0064s0105, Kaladp0059s0345, Kaladp0011s0163, Kaladp0587s0002, Kaladp0010s0058, Kaladp0028s0082, Kaladp0071s0205, Kaladp0066s0055, Kaladp0081s0396, Kaladp0096s0084, Kaladp0024s0978, Kaladp0023s0053, Kaladp0498s0003, Kaladp0094s0006, Kaladp0809s0122, Kaladp0070s0081, Kaladp0039s0473, Kaladp0058s0450,
Kaladp0003s0063, Kaladp0053s0264, Kaladp0018s0260, Kaladp0060s0077, Kaladp0058s0294, Kaladp0351s0006, Kaladp0016s0174, Kaladp0011s0164, Kaladp0039s0707, Kaladp0029s0116, Kaladp0029s0079, Kaladp0061s0107, Kaladp0002s0060, Kaladp0066s0001, Kaladp0070s0053, Kaladp0034s0066, Kaladp0008s0118, Kaladp0403s0004, Kaladp1183s0003, Kaladp0007s0051, Kaladp0037s0506, Kaladp0053s0078, Kaladp0011s0646, Kaladp0095s0643, Kaladp0018s0057,
Kaladp0040s0723, Kaladp0062s0241, Kaladp0028s0096, Kaladp0048s0327, Kaladp0024s0619, Kaladp0024s0036, Kaladp0039s0702, Kaladp0016s0321, Kaladp0069s0023, Kaladp0055s0241, Kaladp0053s0400, Kaladp0098s0151, Kaladp0058s0238, Kaladp0091s0107, Kaladp1016s0004, Kaladp0069s0056, Kaladp0192s0041, Kaladp0063s0018, Kaladp0054s0066, Kaladp0048s0515, Kaladp0048s0981, Kaladp0059s0207, Kaladp0045s0089, Kaladp0034s0055, Kaladp0076s0058,
Kaladp0053s0092, Kaladp0051s0084, Kaladp0046s0190, Kaladp0040s0651, Kaladp0042s0075, Kaladp0001s0025, Kaladp0051s0077, Kaladp0006s0009, Kaladp0036s0117, Kaladp0091s0127, Kaladp0068s0265, Kaladp0055s0154, Kaladp0007s0066, Kaladp0102s0065, Kaladp0058s0396, Kaladp0040s0026, Kaladp0055s0461, Kaladp0886s0003, Kaladp0063s0050, Kaladp0033s0090, Kaladp0033s0072, Kaladp0015s0186, Kaladp0325s0002, Kaladp0039s0308, Kaladp0089s0099,
Kaladp0044s0026, Kaladp0053s0396, Kaladp0048s0882, Kaladp0014s0019, Kaladp0062s0114, Kaladp0011s0004, Kaladp0070s0067, Kaladp1304s0004, Kaladp0081s0156, Kaladp0053s0122, Kaladp0102s0163, Kaladp0095s0734, Kaladp0031s0053, Kaladp0015s0035, Kaladp0045s0107, Kaladp0008s0220, Kaladp0018s0129, Kaladp0053s0403, Kaladp1006s0005, Kaladp0059s0074, Kaladp0053s0214, Kaladp0048s0282, Kaladp0020s0115, Kaladp0071s0212, Kaladp0571s0001,
Kaladp0011s0232, Kaladp0015s0020, Kaladp0064s0130, Kaladp0095s0043, Kaladp0040s0662, Kaladp0058s0151, Kaladp0046s0094, Kaladp0040s0131, Kaladp0006s0052, Kaladp0070s0035, Kaladp0031s0114, Kaladp0070s0128, Kaladp0021s0094, Kaladp0074s0055, Kaladp0045s0046, Kaladp0082s0189, Kaladp0087s0015, Kaladp0016s0141, Kaladp0515s0147, Kaladp0032s0374, Kaladp0044s0097, Kaladp0577s0013, Kaladp0095s0125, Kaladp0088s0020, Kaladp0011s1182,
Kaladp0056s0068, Kaladp0068s0158, Kaladp0060s0190, Kaladp1260s0012, Kaladp0045s0538, Kaladp0030s0034, Kaladp0053s0557, Kaladp0020s0228, Kaladp0442s0033, Kaladp0803s0001, Kaladp0026s0030, Kaladp0040s0552, Kaladp0008s0565, Kaladp0076s0403, Kaladp0001s0161, Kaladp0101s0250, Kaladp0002s0108, Kaladp0047s0144, Kaladp0056s0099, Kaladp0095s0684, Kaladp0046s0164, Kaladp0056s0017, Kaladp0076s0346, Kaladp1246s0006, Kaladp0011s0126,
Kaladp0067s0209, Kaladp0068s0112, Kaladp0039s0084, Kaladp0060s0129, Kaladp0009s0018, Kaladp0515s0023, Kaladp0047s0269, Kaladp1128s0002, Kaladp1192s0002, Kaladp0012s0042, Kaladp0078s0027, Kaladp0048s0235, Kaladp0058s0565, Kaladp0008s0758, Kaladp0066s0040, Kaladp0009s0052, Kaladp0015s0165, Kaladp0030s0151, Kaladp0095s0811, Kaladp0034s0209, Kaladp0058s0394, Kaladp0059s0152, Kaladp0064s0171, Kaladp0060s0078, Kaladp0058s0501,
Kaladp0102s0110, Kaladp0032s0366, Kaladp0016s0126, Kaladp0026s0137, Kaladp0058s0351, Kaladp0033s0124, Kaladp0011s0962, Kaladp0809s0092, Kaladp0011s0859, Kaladp0863s0009, Kaladp0048s0521, Kaladp0040s0260, Kaladp0030s0046, Kaladp0071s0048, Kaladp0008s0563, Kaladp0038s0094, Kaladp0046s0341, Kaladp0095s0015, Kaladp0674s0183, Kaladp0070s0080, Kaladp0003s0065, Kaladp0060s0114, Kaladp0042s0096, Kaladp0098s0056, Kaladp0037s0153,
Kaladp0020s0192, Kaladp0071s0213, Kaladp0071s0147, Kaladp0095s0697, Kaladp0037s0027, Kaladp0018s0108, Kaladp0011s0983, Kaladp0025s0045, Kaladp0095s0127, Kaladp0020s0193, Kaladp0780s0001, Kaladp0102s0107, Kaladp0034s0149, Kaladp0049s0014, Kaladp0081s0259, Kaladp0095s0725, Kaladp0040s0697, Kaladp0008s0406, Kaladp0955s0023, Kaladp0011s1302, Kaladp0045s0381, Kaladp0039s0076, Kaladp0040s0693, Kaladp0073s0091, Kaladp0037s0164,
Kaladp0092s0039, Kaladp0055s0324, Kaladp0262s0034, Kaladp0053s0392, Kaladp0087s0114, Kaladp0062s0134, Kaladp0867s0020, Kaladp0059s0242, Kaladp0024s0534, Kaladp0040s0685, Kaladp0024s0617, Kaladp0048s0500, Kaladp0055s0065, Kaladp0152s0007, Kaladp0032s0322, Kaladp0863s0006, Kaladp0026s0085, Kaladp0066s0053, Kaladp0023s0097, Kaladp0040s0138, Kaladp0053s0487, Kaladp1295s0004, Kaladp0086s0045, Kaladp1324s0019, Kaladp0024s0443,
Kaladp0060s0352, Kaladp1307s0001, Kaladp0024s0851, Kaladp0422s0003, Kaladp0081s0355, Kaladp0036s0263, Kaladp0083s0041, Kaladp0046s0304, Kaladp0076s0251, Kaladp0008s0123, Kaladp0099s0074, Kaladp0055s0042, Kaladp0809s0102, Kaladp0024s0693, Kaladp0011s0642, Kaladp0078s0029, Kaladp0310s0001, Kaladp0056s0067, Kaladp0024s0555, Kaladp0095s0854, Kaladp0030s0051, Kaladp0071s0422, Kaladp0028s0067, Kaladp0671s0012, Kaladp0001s0086,
Kaladp0059s0079, Kaladp0101s0172, Kaladp0921s0019, Kaladp0036s0228, Kaladp0515s0145, Kaladp0042s0041, Kaladp0044s0065, Kaladp0018s0191, Kaladp0098s0160, Kaladp0048s0288, Kaladp0101s0091, Kaladp0045s0037, Kaladp0024s0406, Kaladp0039s0669, Kaladp0053s0474, Kaladp0016s0205, Kaladp0059s0318, Kaladp0016s0365, Kaladp0068s0271, Kaladp0042s0284, Kaladp0008s0378, Kaladp0048s0059, Kaladp0011s0873, Kaladp0024s0324, Kaladp0601s0002,
Kaladp0809s0025, Kaladp0029s0143, Kaladp0607s0044, Kaladp1147s0001, Kaladp0058s0016, Kaladp0096s0051, Kaladp0004s0021, Kaladp0079s0053, Kaladp1303s0001, Kaladp0100s0074, Kaladp0016s0155, Kaladp0050s0341, Kaladp0001s0228, Kaladp0064s0020, Kaladp1222s0047, Kaladp0011s0067, Kaladp0332s0001, Kaladp0024s0307, Kaladp0007s0094, Kaladp0053s0029, Kaladp0055s0060, Kaladp0093s0107, Kaladp0076s0045, Kaladp0032s0058, Kaladp0042s0233,
Kaladp0442s0008, Kaladp0022s0132, Kaladp0019s0150, Kaladp0016s0258, Kaladp0040s0029, Kaladp0070s0032, Kaladp0036s0090, Kaladp0098s0019, Kaladp0262s0009, Kaladp0011s0932, Kaladp0066s0107, Kaladp0015s0099, Kaladp0588s0003, Kaladp0028s0054, Kaladp0066s0092, Kaladp0098s0195, Kaladp0066s0099, Kaladp0020s0108, Kaladp0033s0004, Kaladp0024s0984, Kaladp0093s0108, Kaladp0048s0464, Kaladp0102s0068, Kaladp0058s0141, Kaladp0095s0665,
Kaladp0080s0100, Kaladp0040s0132, Kaladp0045s0032, Kaladp0550s0039, Kaladp0034s0073, Kaladp0032s0079, Kaladp0102s0159, Kaladp0039s0250, Kaladp0871s0001, Kaladp0095s0549, Kaladp0080s0001, Kaladp0070s0127, Kaladp0053s0549, Kaladp0011s0253, Kaladp0060s0369, Kaladp0457s0008, Kaladp0085s0077, Kaladp0058s0289, Kaladp0053s0558, Kaladp0061s0050, Kaladp0020s0143, Kaladp0096s0063, Kaladp0011s1322, Kaladp0047s0024, Kaladp0095s0466,
Kaladp0024s0586, Kaladp0011s0189, Kaladp0094s0070, Kaladp0115s0002, Kaladp0053s0610, Kaladp0033s0093, Kaladp0016s0385, Kaladp0018s0216, Kaladp0048s0248, Kaladp0607s0025, Kaladp0022s0029, Kaladp0071s0160, Kaladp0048s0099, Kaladp0023s0072, Kaladp0008s0124, Kaladp0008s0797, Kaladp0059s0164, Kaladp0053s0176, Kaladp0064s0099, Kaladp0055s0556, Kaladp0977s0012, Kaladp0062s0161, Kaladp0048s0959, Kaladp0607s0030, Kaladp0067s0054,
Kaladp0055s0179, Kaladp0010s0097, Kaladp0092s0025, Kaladp0011s0987, Kaladp0011s0902, Kaladp0046s0191, Kaladp0024s0351, Kaladp0027s0001, Kaladp0001s0014, Kaladp0404s0002, Kaladp0042s0365, Kaladp0059s0350, Kaladp0021s0058, Kaladp0089s0048, Kaladp0071s0364, Kaladp0472s0037, Kaladp0024s0366, Kaladp0058s0364, Kaladp0092s0080, Kaladp0055s0164, Kaladp0011s0128, Kaladp0027s0040, Kaladp0050s0147, Kaladp0076s0029, Kaladp0040s0365,
Kaladp0047s0259, Kaladp0033s0230, Kaladp0016s0136, Kaladp0059s0321, Kaladp0050s0323, Kaladp0053s0677, Kaladp0020s0128, Kaladp0060s0185, Kaladp0024s0969, Kaladp0008s0313, Kaladp0037s0043, Kaladp0067s0041, Kaladp0098s0054, Kaladp0053s0259, Kaladp0076s0062, Kaladp0081s0044, Kaladp0058s0088, Kaladp0064s0140, Kaladp0481s0002, Kaladp0008s0152, Kaladp0037s0026, Kaladp0037s0488, Kaladp0048s0690, Kaladp0045s0528, Kaladp0669s0001,
Kaladp0092s0101, Kaladp0043s0207, Kaladp0055s0483, Kaladp0053s0466, Kaladp0042s0198, Kaladp0011s0813, Kaladp0011s0700, Kaladp0076s0331, Kaladp0091s0019, Kaladp0001s0330, Kaladp0011s0798, Kaladp0089s0075, Kaladp0053s0036, Kaladp0011s0447, Kaladp0018s0228, Kaladp0042s0234, Kaladp0092s0228, Kaladp0068s0005, Kaladp1144s0005, Kaladp0055s0337, Kaladp0053s0173, Kaladp0067s0300, Kaladp0065s0020, Kaladp1222s0005, Kaladp0018s0318,
Kaladp0053s0632, Kaladp0101s0317, Kaladp0081s0293, Kaladp0039s0302, Kaladp0608s0002, Kaladp0036s0181, Kaladp0036s0076, Kaladp0008s0422, Kaladp0095s0065, Kaladp0058s0114, Kaladp0024s0205, Kaladp0028s0033, Kaladp0042s0122, Kaladp0016s0192, Kaladp0075s0072, Kaladp0031s0097, Kaladp0061s0001, Kaladp0048s0560, Kaladp0015s0216, Kaladp0047s0157, Kaladp0101s0043, Kaladp0062s0138, Kaladp0010s0167, Kaladp1217s0001, Kaladp0015s0148,
Kaladp0110s0012
